S-adenosyl-L-methionine biosynthesis in Amycolatopsis antarctica

Class: Amino-acid biosynthesis. Proteins placed by automatic annotation (unreviewed entries).

Sub-pathway: S-adenosyl-L-methionine from L-methionine
Step 1 of 1: methionine adenosyltransferase (EC 2.5.1.6). Genes: metK (CFN78_12245, A0A263D439)
  L-methionine + ATP + H2O = S-adenosyl-L-methionine + phosphate + diphosphate [RHEA:21080]
